UDP-alpha-D-glucuronate biosynthesis in Chryseobacterium arachidis

Class: Nucleotide-sugar biosynthesis. Proteins placed by automatic annotation (unreviewed entries).

Sub-pathway: UDP-alpha-D-glucuronate from UDP-alpha-D-glucose
Step 1 of 1: UDP-glucose 6-dehydrogenase (EC 1.1.1.22). Genes: SAMN05443633_102305 (A0A1M4XE74)
  UDP-alpha-D-glucose + 2 NAD(+) + H2O = UDP-alpha-D-glucuronate + 2 NADH + 3 H(+) [RHEA:23596]
